Organism: Ecytonucleospora hepatopenaei. Proteins placed by automatic annotation (unreviewed entries).

Member: tRNA (guanine(46)-N(7))-methyltransferase (EC 2.1.1.33). Genes: W02B12.10 (EHP00_565, A0A1W0E8G5)
  guanosine(46) in tRNA + S-adenosyl-L-methionine = N(7)-methylguanosine(46) in tRNA + S-adenosyl-L-homocysteine [RHEA:42708]

Pathway: N(7)-methylguanine-tRNA biosynthesis (trna modification) in Ecytonucleospora hepatopenaei.
